A KEGG organism pathway
Organism: Candidatus Nucleicultrix amoebiphila (Prokaryotes > Bacteria > Alphaproteobacteria > Nucleicultrix)
The steps and any description are KEGG's general ones. This genome's genes are matched to them by orthology.

[Genes]
* GQ61_02165: single-stranded DNA-binding protein [K03111]
* GQ61_08785: hypothetical protein [K03629]
* GQ61_03535: hypothetical protein [K03584]
* GQ61_04255: recombinase RecR [K06187]
* GQ61_00550: DNA polymerase [K02335; EC 2.7.7.7]
* GQ61_04390: hypothetical protein [K03550]
* GQ61_04385: ATP-dependent DNA helicase RuvB [K03551; EC 5.6.2.4]
* GQ61_04395: hypothetical protein [K01159; EC 3.1.21.10]
* GQ61_03055: ATP-dependent DNA helicase RecG [K03655; EC 5.6.2.4]
* GQ61_09135: DNA polymerase III subunit alpha [K02337; EC 2.7.7.7]
* GQ61_08780: DNA polymerase III subunit beta [K02338; EC 2.7.7.7]
* GQ61_05765: hypothetical protein [K02340; EC 2.7.7.7]
* GQ61_05820: DNA polymerase III subunit epsilon [K02342; EC 2.7.7.7]
* GQ61_08400: DNA polymerase III subunit chi [K02339; EC 2.7.7.7]
* GQ61_02945: hypothetical protein [K04066; EC 5.6.2.4]

This pathway is Homologous recombination - Candidatus Nucleicultrix amoebiphila.
KEGG pathway naf03440
Class: Genetic Information Processing > Replication and repair
